Organism: Micromonas commoda
Source: MapMan bin assignment (PLAZA 5.0)

Component MIP1 (1):
MCO12G150

Component MIP2 (1):
MCO09G360

MapMan bin: Vesicle trafficking > Golgi-ER retrograde trafficking > vesicle tethering > DSL1 tethering complex
Identifier: 22.2.3.2
Parent bin: Vesicle trafficking > Golgi-ER retrograde trafficking > vesicle tethering
Child terms with annotated genes: Vesicle trafficking > Golgi-ER retrograde trafficking > vesicle tethering > DSL1 tethering complex > component MIP1 (1); Vesicle trafficking > Golgi-ER retrograde trafficking > vesicle tethering > DSL1 tethering complex > component MIP2 (1)
